Threonine and Lysine Metabolism in Niabella drilacis DSM 25811
Subsystem of EMBL GEMs Niabella drilacis DSM 25811, a genome-scale metabolic model of Niabella drilacis DSM 25811. It holds 13 reactions and 17 genes.
The model file names no subsystems; reactions are grouped by the subsystem or pathway that their identifiers have in BiGG, VMH, KEGG or MetaCyc, so a group may be only a fragment of its pathway.

reaction | equation | compartment | EC | gene rule | PMID
Aspartate kinase | L-Aspartate + ATP ⇌ 4-Phospho-L-aspartate + ADP | cytosol | 2.7.2.4 | WP_090388743.1 or WP_090390710.1 | -
Aspartate-semialdehyde dehydrogenase | L-Aspartate 4-semialdehyde + NADP+ + Phosphate ⇌ 4-Phospho-L-aspartate + H+ + NADPH | cytosol | 1.2.1.11 | WP_090389917.1 | -
L-allo-threonine dehydrogenase | L-Allo-threonine + NADP+ ⇌ L-2-Amino-3-oxobutanoate + H+ + NADPH | cytosol | 1.1.1.381 | WP_090388091.1 or WP_090390682.1 | -
Homoserine dehydrogenase (NADPH) | L-Homoserine + NADP+ ⇌ L-Aspartate 4-semialdehyde + H+ + NADPH | cytosol | 1.1.1.3 | WP_090388199.1 or WP_090390710.1 | -
Dihydrodipicolinate synthase | L-Aspartate 4-semialdehyde + Pyruvate → 2,3-Dihydrodipicolinate + H+ + 2 H2O | cytosol | - | WP_090390039.1 or WP_090390312.1 | -
Dihydrodipicolinate reductase (NADPH) | 2,3-Dihydrodipicolinate + H+ + NADPH → NADP+ + 2,3,4,5-Tetrahydrodipicolinate | cytosol | 1.3.1.26 | WP_090391377.1 | -
Tetrahydrodipicolinate succinylase | H2O + Succinyl-CoA + 2,3,4,5-Tetrahydrodipicolinate → CoA + N-Succinyl-2-L-amino-6-oxoheptanedioate | cytosol | 2.3.1.117 | WP_090389622.1 | -
Succinyldiaminopimelate transaminase | 2-Oxoglutarate + N-Succinyl-LL-2,6-diaminoheptanedioate ⇌ L-Glutamate + N-Succinyl-2-L-amino-6-oxoheptanedioate | cytosol | 2.6.1.17 | WP_090389118.1 | -
Homoserine kinase | ATP + L-Homoserine → ADP + H+ + O-Phospho-L-homoserine | cytosol | 2.7.1.39 | WP_090390711.1 | -
Threonine synthase | H2O + O-Phospho-L-homoserine → Phosphate + L-Threonine | cytosol | 4.2.3.1 | WP_090390415.1 or WP_090390712.1 | -
Succinyl-diaminopimelate desuccinylase | H2O + N-Succinyl-LL-2,6-diaminoheptanedioate → LL-2,6-Diaminoheptanedioate + Succinate | cytosol | 3.5.1.18 | WP_090389257.1 | -
Diaminopimelate epimerase | LL-2,6-Diaminoheptanedioate ⇌ Meso-2,6-Diaminoheptanedioate | cytosol | 5.1.1.7 | WP_090393667.1 | -
Diaminopimelate decarboxylase | Meso-2,6-Diaminoheptanedioate + H+ → CO2 + L-Lysine | cytosol | 4.1.1.20 | WP_090388784.1 | -